Glutamine biosynthesis in Actinomadura graeca 32-07

Genome GCF_019175365.1 (Actinomycetota); 6 of 6 orthologous groups present.

- GdhA, Glutamate dehydrogenase (COG0334; EC 1.4.1.2;EC 1.4.1.4): AGRA3207_RS18975 (WP_231336059.1, 360 aa), AGRA3207_RS22535 (WP_231329027.1, 458 aa)
- GlnA, Glutamine synthetase (COG0174; EC 6.3.1.2): AGRA3207_RS05235 (WP_231333412.1, 492 aa), AGRA3207_RS07510 (WP_231333831.1, 337 aa), AGRA3207_RS09070 (WP_231334118.1, 449 aa), AGRA3207_RS18400 (WP_231335948.1, 497 aa), AGRA3207_RS33530 (WP_231331126.1, 453 aa), AGRA3207_RS33610 (WP_231331142.1, 474 aa)
- GltB1, Glutamate synthase domain 1 (COG0067; EC 1.4.1.13): AGRA3207_RS34890 (WP_231331496.1, 1527 aa)
- GltB2, Glutamate synthase domain 2 (COG0069; EC 1.4.1.13): AGRA3207_RS34890 (WP_231331496.1, 1527 aa)
- GltB3, Glutamate synthase domain 3 (COG0070; EC 1.4.1.13): AGRA3207_RS34890 (WP_231331496.1, 1527 aa)
- GltD, NADPH-dependent glutamate synthase small chain (COG0493; EC 1.4.1.13): AGRA3207_RS06555 (WP_231333649.1, 450 aa), AGRA3207_RS34895 (WP_231331498.1, 487 aa)
